# Protein modification > targeting peptide maturation > endomembrane system > gamma secretase complex > component NCT

Organism: Fragaria vesca
Source: MapMan bin assignment (PLAZA 5.0)

Genes assigned to this bin (2):
- FvH4_1g30060
- FvH4_4g11392

Identifier: 18.11.1.5.2
Parent bin: Protein modification > targeting peptide maturation > endomembrane system > gamma secretase complex
